A KEGG organism pathway
Organism: Aminobacterium sp. MB27-C1 (Prokaryotes > Bacteria > Synergistota > Aminobacterium)
The steps and any description are KEGG's general ones. This genome's genes are matched to them by orthology.

Genes
- dnaE (RBH88_06515): DNA polymerase III subunit alpha [K02337; EC 2.7.7.7]
- dnaX (RBH88_06520): DNA polymerase III subunit gamma/tau [K02343; EC 2.7.7.7]
- dnaN (RBH88_11020): DNA polymerase III subunit beta [K02338; EC 2.7.7.7]
- dnaB (RBH88_02775): replicative DNA helicase [K02314; EC 5.6.2.3]
- dnaG (RBH88_07355): DNA primase [K02316; EC 2.7.7.101]
- ssb (RBH88_02755): single-stranded DNA-binding protein [K03111]
- RBH88_00380: ribonuclease HI family protein [K22316; EC 3.1.26.4, 3.1.3.73]
- RBH88_01995: ribonuclease HII [K03470; EC 3.1.26.4]
- polA (RBH88_03915): DNA polymerase I [K02335; EC 2.7.7.7]
- ligA (RBH88_03010): NAD-dependent DNA ligase LigA [K01972; EC 6.5.1.2]

Name of this pathway: DNA replication - Aminobacterium sp. MB27-C1
KEGG pathway amiz03030
Class: Genetic Information Processing > Replication and repair
